Carbohydrate-active enzymes of one genome, by CAZy family (locus or protein name [GenBank protein]).
Glycoside Hydrolases (GH) in 29 proteins; GlycosylTransferases (GT) in 44 proteins; Carbohydrate Esterases (CE) in 10 proteins; Auxiliary Activitys (AA) in 2 proteins; Carbohydrate-Binding Modules (CBM) in 14 proteins

GH1 (1): B2J90_18925 [ARO19420.1]
GH4 (1): B2J90_26670 [ARO20843.1]
GH8 (1): B2J90_13395 [ARO18415.1]
GH13 (5): B2J90_06155 [ARO17093.1]; B2J90_03385 [ARO16610.1]; B2J90_20305 [ARO19684.1]; B2J90_17460 [ARO19152.1]; B2J90_02170 [ARO16401.1]
GH18 (1): B2J90_18725 [ARO19383.1]
GH18+CBM2 (1): B2J90_02250 [ARO16417.1]
GH23 (3): B2J90_30835 [ARO21790.1]; B2J90_30000 [ARO21645.1]; B2J90_08870 [ARO17595.1]
GH25 (2): B2J90_14005 [ARO18524.1]; B2J90_29765 [ARO21597.1]
GH73 (1): B2J90_09470 [ARO17702.1]
GH113 (1): B2J90_16345 [ARO21231.1]
GH126 (1): B2J90_26740 [ARO20857.1]
GH170 (3): B2J90_04315 [ARO16763.1]; B2J90_04285 [ARO16757.1]; B2J90_04460 [ARO16790.1]
GHnc (3): B2J90_04990 [ARO16879.1]; B2J90_05045 [ARO16889.1]; B2J90_10300 [ARO17851.1]
GT1 (3): B2J90_13215 [ARO18384.1]; B2J90_13960 [ARO18515.1]; B2J90_10825 [ARO17947.1]
GT2 (10): B2J90_27850 [ARO21064.1]; B2J90_27010 [ARO20908.1]; B2J90_11560 [ARO18083.1]; B2J90_06470 [ARO17148.1]; B2J90_08495 [ARO17522.1]; B2J90_27825 [ARO21060.1]; B2J90_06490 [ARO17152.1]; B2J90_26825 [ARO20873.1]; B2J90_21150 [ARO19843.1]; B2J90_30060 [ARO21656.1]
GT2+GT2 (3): B2J90_02580 [ARO16478.1]; B2J90_02565 [ARO21137.1]; B2J90_10145 [ARO17822.1]
GT4 (4): B2J90_24415 [ARO20446.1]; B2J90_08500 [ARO17523.1]; B2J90_08210 [ARO17471.1]; B2J90_27790 [ARO21053.1]
GT4+GT2 (1): B2J90_01670 [ARO16315.1]
GT5 (1): B2J90_25015 [ARO21289.1]
GT26 (2): B2J90_14350 [ARO18589.1]; B2J90_27785 [ARO21052.1]
GT28 (5): B2J90_02600 [ARO16481.1]; B2J90_18850 [ARO19407.1]; B2J90_21615 [ARO19929.1]; B2J90_02610 [ARO16482.1]; B2J90_19730 [ARO19575.1]
GT35 (1): B2J90_25010 [ARO20556.1]
GT51 (6): B2J90_27560 [ARO21008.1]; B2J90_07795 [ARO17394.1]; B2J90_05800 [ARO17027.1]; B2J90_02855 [ARO16512.1]; B2J90_08285 [ARO17485.1]; B2J90_11885 [ARO18142.1]
GT102 (1): B2J90_11565 [ARO18084.1]
GT119 (5): B2J90_19920 [ARO19612.1]; B2J90_21080 [ARO19829.1]; B2J90_05675 [ARO17004.1]; B2J90_19735 [ARO19576.1]; B2J90_06465 [ARO17147.1]
GT121 (1): B2J90_08490 [ARO17521.1]
CE4 (9): B2J90_12700 [ARO18292.1]; B2J90_10325 [ARO17855.1]; B2J90_00875 [ARO16204.1]; B2J90_19200 [ARO19471.1]; B2J90_18160 [ARO21247.1]; B2J90_10260 [ARO17843.1]; B2J90_26645 [ARO20838.1]; B2J90_09565 [ARO17719.1]; B2J90_02455 [ARO16456.1]
CE14 (1): B2J90_08205 [ARO17470.1]
AA10 (1): B2J90_14120 [ARO18546.1]
AA10+CBM5 (1): B2J90_13955 [ARO18514.1]
CBM34+GH13 (1): B2J90_20300 [ARO19683.1]
CBM41+CBM48+GH13 (1): B2J90_13645 [ARO18460.1]
CBM48+GH13 (1): B2J90_25030 [ARO20559.1]
CBM50 (3): B2J90_07960 [ARO17424.1]; B2J90_22535 [ARO20101.1]; B2J90_22700 [ARO20132.1]
CBM50+CBM50 (1): B2J90_18940 [ARO19422.1]
CBM50+CBM50+GH18 (1): B2J90_18110 [ARO19269.1]
CBM68+CBM48+GH13 (1): B2J90_24090 [ARO20386.1]
CBMnc (1): B2J90_15845 [ARO18861.1]

Name of this entry: Bacillus tropicus BC3.